MapMan bin: Chromatin organisation > DNA methylation > RNA-independent DNA methylation > BRAT1-BRP1 anti-silencing regulator complex
Species: Brachypodium distachyon
Database: MapMan bin assignment (PLAZA 5.0)
Identifier: 12.5.2.6
Parent bin: Chromatin organisation > DNA methylation > RNA-independent DNA methylation
Child terms with annotated genes: Chromatin organisation > DNA methylation > RNA-independent DNA methylation > BRAT1-BRP1 anti-silencing regulator complex > component BRAT1 (1); Chromatin organisation > DNA methylation > RNA-independent DNA methylation > BRAT1-BRP1 anti-silencing regulator complex > component BRP1 (1)

Chromatin organisation > DNA methylation > RNA-independent DNA methylation > BRAT1-BRP1 anti-silencing regulator complex > component BRAT1 (1):
- LOC100831484 (ATPase family AAA domain-containing protein At1g05910)

Chromatin organisation > DNA methylation > RNA-independent DNA methylation > BRAT1-BRP1 anti-silencing regulator complex > component BRP1 (1):
- LOC100828996 (uncharacterized LOC100828996)
